RNA processing > RNA 3'-end processing > mRNA polyadenylation > Cleavage and Polyadenylation Specificity Factor (CPSF) complex
Olea europaea, MapMan bin assignment (PLAZA 5.0)

Identifier: 16.3.1.2
Parent bin: RNA processing > RNA 3'-end processing > mRNA polyadenylation
Child terms with annotated genes: RNA processing > RNA 3'-end processing > mRNA polyadenylation > Cleavage and Polyadenylation Specificity Factor (CPSF) complex > component CPSF160/Yhh1 (1); RNA processing > RNA 3'-end processing > mRNA polyadenylation > Cleavage and Polyadenylation Specificity Factor (CPSF) complex > phosphatase component Ssu72 (1); RNA processing > RNA 3'-end processing > mRNA polyadenylation > Cleavage and Polyadenylation Specificity Factor (CPSF) complex > component CPSF100/Ydh1 (1); RNA processing > RNA 3'-end processing > mRNA polyadenylation > Cleavage and Polyadenylation Specificity Factor (CPSF) complex > nuclease component CPSF73-I (1); RNA processing > RNA 3'-end processing > mRNA polyadenylation > Cleavage and Polyadenylation Specificity Factor (CPSF) complex > component CPSF30/Yth1 (2); RNA processing > RNA 3'-end processing > mRNA polyadenylation > Cleavage and Polyadenylation Specificity Factor (CPSF) complex > component Fip1 (2); RNA processing > RNA 3'-end processing > mRNA polyadenylation > Cleavage and Polyadenylation Specificity Factor (CPSF) complex > ubiquitin ligase component PQT3/MPE1 (2); RNA processing > RNA 3'-end processing > mRNA polyadenylation > Cleavage and Polyadenylation Specificity Factor (CPSF) complex > component Symplekin/Pta1 (4)

RNA processing > RNA 3'-end processing > mRNA polyadenylation > Cleavage and Polyadenylation Specificity Factor (CPSF) complex > component CPSF160/Yhh1 (1):
Oeu021730.2

RNA processing > RNA 3'-end processing > mRNA polyadenylation > Cleavage and Polyadenylation Specificity Factor (CPSF) complex > phosphatase component Ssu72 (1):
- Oeu036611.1

RNA processing > RNA 3'-end processing > mRNA polyadenylation > Cleavage and Polyadenylation Specificity Factor (CPSF) complex > component CPSF100/Ydh1 (1):
- Oeu028430.1

RNA processing > RNA 3'-end processing > mRNA polyadenylation > Cleavage and Polyadenylation Specificity Factor (CPSF) complex > nuclease component CPSF73-I (1):
Oeu034119.1

RNA processing > RNA 3'-end processing > mRNA polyadenylation > Cleavage and Polyadenylation Specificity Factor (CPSF) complex > component CPSF30/Yth1 (2):
Oeu058474.2, Oeu060303.1

RNA processing > RNA 3'-end processing > mRNA polyadenylation > Cleavage and Polyadenylation Specificity Factor (CPSF) complex > component Fip1 (2):
Oeu026546.1, Oeu050477.1

RNA processing > RNA 3'-end processing > mRNA polyadenylation > Cleavage and Polyadenylation Specificity Factor (CPSF) complex > ubiquitin ligase component PQT3/MPE1 (2):
Oeu002328.2 Oeu022895.1

RNA processing > RNA 3'-end processing > mRNA polyadenylation > Cleavage and Polyadenylation Specificity Factor (CPSF) complex > component Symplekin/Pta1 (4):
- Oeu008411.2
- Oeu008650.1
- Oeu008651.1
- Oeu048894.1
